Coenzyme F0 biosynthesis in Roseicella frigidaeris

Class: Cofactor biosynthesis. Proteins placed by automatic annotation (unreviewed entries).

Member: 5-amino-6-(D-ribitylamino)uracil--L-tyrosine 4-hydroxyphenyl transferase (EC 2.5.1.147); 7,8-didemethyl-8-hydroxy-5-deazariboflavin synthase (EC 4.3.1.32). Genes: fbiC (DOO78_11505, A0A327M9I2)
  5-amino-6-(D-ribitylamino)uracil + L-tyrosine + S-adenosyl-L-methionine = 5-amino-5-(4-hydroxybenzyl)-6-(D-ribitylimino)-5,6-dihydrouracil + 2-iminoacetate + 5'-deoxyadenosine + L-methionine + H(+) [RHEA:55200]
  5-amino-5-(4-hydroxybenzyl)-6-(D-ribitylimino)-5,6-dihydrouracil + S-adenosyl-L-methionine = 7,8-didemethyl-8-hydroxy-5-deazariboflavin + 5'-deoxyadenosine + L-methionine + NH4(+) + H(+) [RHEA:55204]
